One subsystem of EMBL GEMs Vibrio mangrovi CECT 7927, a genome-scale metabolic model of Vibrio mangrovi CECT 7927: 3 reactions and 4 genes.
The model file names no subsystems; reactions are grouped by the subsystem or pathway that their identifiers have in BiGG, VMH, KEGG or MetaCyc, so a group may be only a fragment of its pathway.

1. L-arginine transport via ABC system, EC 3.6.3.21
   ATP [cytosol] + H2O [cytosol] + L-Arginine [extracellular space] → ADP [cytosol] + L-Arginine [cytosol] + H+ [cytosol] + Phosphate [cytosol]
   Genes: WP_087481136.1 and WP_087481137.1 and WP_087481138.1 and WP_087481139.1

2. L-lysine transport via ABC system, EC 3.6.3.21
   ATP [cytosol] + H2O [cytosol] + L-Lysine [extracellular space] → ADP [cytosol] + H+ [cytosol] + L-Lysine [cytosol] + Phosphate [cytosol]
   Genes: WP_087481136.1 and WP_087481137.1 and WP_087481138.1 and WP_087481139.1

3. Raffinose transport via ABC system (import)
   ATP [cytosol] + H2O [cytosol] + Raffinose [extracellular space] → ADP [cytosol] + H+ [cytosol] + Phosphate [cytosol] + Raffinose [cytosol]

Subsystem: ATP-driven transport